Lipid metabolism > fatty acid metabolism > fatty acid degradation > glyoxylate cycle > citrate synthase
Manihot esculenta, MapMan bin assignment (MapMan store resource 540)

Identifier: 5.1.9.6.1
Parent bin: Lipid metabolism > fatty acid metabolism > fatty acid degradation > glyoxylate cycle

Genes assigned to this bin (2):
- LOC110600607 (citrate synthase, glyoxysomal)
- LOC110609079 (citrate synthase, glyoxysomal)
